One subsystem of ecHumanGEM_batch (ecModels, model), a genome-scale metabolic model of Homo sapiens: 326 reactions and 21 genes (part 2 of 6).

63. (No5)
   0.00010979 prot_P09668 [cytosol] + pmet_HMR_5263 [lysosome] -> 417 ADP [lysosome] + 26 alanine [lysosome] + 7 arginine [lysosome] + 19 asparagine [lysosome] + 24 aspartate [lysosome] + 3 cysteine [lysosome] + 32 glutamate [lysosome] + 18 glutamine [lysosome] + 24 glycine [lysosome] + 432 H+ [lysosome] + 13 histidine [lysosome] + 20 isoleucine [lysosome] + 51 leucine [lysosome] + 34 lysine [lysosome] + 10 methionine [lysosome] + 27 phenylalanine [lysosome] + 417 Pi [lysosome] + 19 proline [lysosome] + 25 serine [lysosome] + 30 threonine [lysosome] + 3 tryptophan [lysosome] + 6 tyrosine [lysosome] + 27 valine [lysosome]
   Genes: CTSH

64. (No6)
   9.4805e-07 prot_P53634 [cytosol] + pmet_HMR_5263 [lysosome] -> 417 ADP [lysosome] + 26 alanine [lysosome] + 7 arginine [lysosome] + 19 asparagine [lysosome] + 24 aspartate [lysosome] + 3 cysteine [lysosome] + 32 glutamate [lysosome] + 18 glutamine [lysosome] + 24 glycine [lysosome] + 432 H+ [lysosome] + 13 histidine [lysosome] + 20 isoleucine [lysosome] + 51 leucine [lysosome] + 34 lysine [lysosome] + 10 methionine [lysosome] + 27 phenylalanine [lysosome] + 417 Pi [lysosome] + 19 proline [lysosome] + 25 serine [lysosome] + 30 threonine [lysosome] + 3 tryptophan [lysosome] + 6 tyrosine [lysosome] + 27 valine [lysosome]
   Genes: CTSC

65. (No7)
   8.8464e-06 prot_P07339 [cytosol] + pmet_HMR_5263 [lysosome] -> 417 ADP [lysosome] + 26 alanine [lysosome] + 7 arginine [lysosome] + 19 asparagine [lysosome] + 24 aspartate [lysosome] + 3 cysteine [lysosome] + 32 glutamate [lysosome] + 18 glutamine [lysosome] + 24 glycine [lysosome] + 432 H+ [lysosome] + 13 histidine [lysosome] + 20 isoleucine [lysosome] + 51 leucine [lysosome] + 34 lysine [lysosome] + 10 methionine [lysosome] + 27 phenylalanine [lysosome] + 417 Pi [lysosome] + 19 proline [lysosome] + 25 serine [lysosome] + 30 threonine [lysosome] + 3 tryptophan [lysosome] + 6 tyrosine [lysosome] + 27 valine [lysosome]
   Genes: CTSD

66. (No8)
   7.716e-07 prot_O96009 [cytosol] + pmet_HMR_5263 [lysosome] -> 417 ADP [lysosome] + 26 alanine [lysosome] + 7 arginine [lysosome] + 19 asparagine [lysosome] + 24 aspartate [lysosome] + 3 cysteine [lysosome] + 32 glutamate [lysosome] + 18 glutamine [lysosome] + 24 glycine [lysosome] + 432 H+ [lysosome] + 13 histidine [lysosome] + 20 isoleucine [lysosome] + 51 leucine [lysosome] + 34 lysine [lysosome] + 10 methionine [lysosome] + 27 phenylalanine [lysosome] + 417 Pi [lysosome] + 19 proline [lysosome] + 25 serine [lysosome] + 30 threonine [lysosome] + 3 tryptophan [lysosome] + 6 tyrosine [lysosome] + 27 valine [lysosome]
   Genes: NAPSA

67. (No9)
   5.5556e-06 prot_P07711 [cytosol] + pmet_HMR_5263 [lysosome] -> 417 ADP [lysosome] + 26 alanine [lysosome] + 7 arginine [lysosome] + 19 asparagine [lysosome] + 24 aspartate [lysosome] + 3 cysteine [lysosome] + 32 glutamate [lysosome] + 18 glutamine [lysosome] + 24 glycine [lysosome] + 432 H+ [lysosome] + 13 histidine [lysosome] + 20 isoleucine [lysosome] + 51 leucine [lysosome] + 34 lysine [lysosome] + 10 methionine [lysosome] + 27 phenylalanine [lysosome] + 417 Pi [lysosome] + 19 proline [lysosome] + 25 serine [lysosome] + 30 threonine [lysosome] + 3 tryptophan [lysosome] + 6 tyrosine [lysosome] + 27 valine [lysosome]
   Genes: CTSL

68. (No10)
   1.7806e-06 prot_O60911 [cytosol] + pmet_HMR_5263 [lysosome] -> 417 ADP [lysosome] + 26 alanine [lysosome] + 7 arginine [lysosome] + 19 asparagine [lysosome] + 24 aspartate [lysosome] + 3 cysteine [lysosome] + 32 glutamate [lysosome] + 18 glutamine [lysosome] + 24 glycine [lysosome] + 432 H+ [lysosome] + 13 histidine [lysosome] + 20 isoleucine [lysosome] + 51 leucine [lysosome] + 34 lysine [lysosome] + 10 methionine [lysosome] + 27 phenylalanine [lysosome] + 417 Pi [lysosome] + 19 proline [lysosome] + 25 serine [lysosome] + 30 threonine [lysosome] + 3 tryptophan [lysosome] + 6 tyrosine [lysosome] + 27 valine [lysosome]
   Genes: CTSV

69. (No11)
   3.0525e-06 prot_P43235 [cytosol] + pmet_HMR_5263 [lysosome] -> 417 ADP [lysosome] + 26 alanine [lysosome] + 7 arginine [lysosome] + 19 asparagine [lysosome] + 24 aspartate [lysosome] + 3 cysteine [lysosome] + 32 glutamate [lysosome] + 18 glutamine [lysosome] + 24 glycine [lysosome] + 432 H+ [lysosome] + 13 histidine [lysosome] + 20 isoleucine [lysosome] + 51 leucine [lysosome] + 34 lysine [lysosome] + 10 methionine [lysosome] + 27 phenylalanine [lysosome] + 417 Pi [lysosome] + 19 proline [lysosome] + 25 serine [lysosome] + 30 threonine [lysosome] + 3 tryptophan [lysosome] + 6 tyrosine [lysosome] + 27 valine [lysosome]
   Genes: CTSK

70. (No12)
   6.3131e-06 prot_P25774 [cytosol] + pmet_HMR_5263 [lysosome] -> 417 ADP [lysosome] + 26 alanine [lysosome] + 7 arginine [lysosome] + 19 asparagine [lysosome] + 24 aspartate [lysosome] + 3 cysteine [lysosome] + 32 glutamate [lysosome] + 18 glutamine [lysosome] + 24 glycine [lysosome] + 432 H+ [lysosome] + 13 histidine [lysosome] + 20 isoleucine [lysosome] + 51 leucine [lysosome] + 34 lysine [lysosome] + 10 methionine [lysosome] + 27 phenylalanine [lysosome] + 417 Pi [lysosome] + 19 proline [lysosome] + 25 serine [lysosome] + 30 threonine [lysosome] + 3 tryptophan [lysosome] + 6 tyrosine [lysosome] + 27 valine [lysosome]
   Genes: CTSS

71. (No13)
   7.6313e-07 prot_P07858 [cytosol] + pmet_HMR_5263 [lysosome] -> 417 ADP [lysosome] + 26 alanine [lysosome] + 7 arginine [lysosome] + 19 asparagine [lysosome] + 24 aspartate [lysosome] + 3 cysteine [lysosome] + 32 glutamate [lysosome] + 18 glutamine [lysosome] + 24 glycine [lysosome] + 432 H+ [lysosome] + 13 histidine [lysosome] + 20 isoleucine [lysosome] + 51 leucine [lysosome] + 34 lysine [lysosome] + 10 methionine [lysosome] + 27 phenylalanine [lysosome] + 417 Pi [lysosome] + 19 proline [lysosome] + 25 serine [lysosome] + 30 threonine [lysosome] + 3 tryptophan [lysosome] + 6 tyrosine [lysosome] + 27 valine [lysosome]
   Genes: CTSB

72. (No14)
   6.6677e-06 prot_O14773 [cytosol] + pmet_HMR_5263 [lysosome] -> 417 ADP [lysosome] + 26 alanine [lysosome] + 7 arginine [lysosome] + 19 asparagine [lysosome] + 24 aspartate [lysosome] + 3 cysteine [lysosome] + 32 glutamate [lysosome] + 18 glutamine [lysosome] + 24 glycine [lysosome] + 432 H+ [lysosome] + 13 histidine [lysosome] + 20 isoleucine [lysosome] + 51 leucine [lysosome] + 34 lysine [lysosome] + 10 methionine [lysosome] + 27 phenylalanine [lysosome] + 417 Pi [lysosome] + 19 proline [lysosome] + 25 serine [lysosome] + 30 threonine [lysosome] + 3 tryptophan [lysosome] + 6 tyrosine [lysosome] + 27 valine [lysosome]
   Genes: TPP1

73. (No15)
   7.6313e-07 prot_P56202 [cytosol] + pmet_HMR_5263 [lysosome] -> 417 ADP [lysosome] + 26 alanine [lysosome] + 7 arginine [lysosome] + 19 asparagine [lysosome] + 24 aspartate [lysosome] + 3 cysteine [lysosome] + 32 glutamate [lysosome] + 18 glutamine [lysosome] + 24 glycine [lysosome] + 432 H+ [lysosome] + 13 histidine [lysosome] + 20 isoleucine [lysosome] + 51 leucine [lysosome] + 34 lysine [lysosome] + 10 methionine [lysosome] + 27 phenylalanine [lysosome] + 417 Pi [lysosome] + 19 proline [lysosome] + 25 serine [lysosome] + 30 threonine [lysosome] + 3 tryptophan [lysosome] + 6 tyrosine [lysosome] + 27 valine [lysosome]
   Genes: CTSW

74. (No16)
   9.5785e-05 prot_Q9UBX1 [cytosol] + pmet_HMR_5263 [lysosome] -> 417 ADP [lysosome] + 26 alanine [lysosome] + 7 arginine [lysosome] + 19 asparagine [lysosome] + 24 aspartate [lysosome] + 3 cysteine [lysosome] + 32 glutamate [lysosome] + 18 glutamine [lysosome] + 24 glycine [lysosome] + 432 H+ [lysosome] + 13 histidine [lysosome] + 20 isoleucine [lysosome] + 51 leucine [lysosome] + 34 lysine [lysosome] + 10 methionine [lysosome] + 27 phenylalanine [lysosome] + 417 Pi [lysosome] + 19 proline [lysosome] + 25 serine [lysosome] + 30 threonine [lysosome] + 3 tryptophan [lysosome] + 6 tyrosine [lysosome] + 27 valine [lysosome]
   Genes: CTSF

75. (No17)
   7.716e-07 prot_P14091 [cytosol] + pmet_HMR_5263 [lysosome] -> 417 ADP [lysosome] + 26 alanine [lysosome] + 7 arginine [lysosome] + 19 asparagine [lysosome] + 24 aspartate [lysosome] + 3 cysteine [lysosome] + 32 glutamate [lysosome] + 18 glutamine [lysosome] + 24 glycine [lysosome] + 432 H+ [lysosome] + 13 histidine [lysosome] + 20 isoleucine [lysosome] + 51 leucine [lysosome] + 34 lysine [lysosome] + 10 methionine [lysosome] + 27 phenylalanine [lysosome] + 417 Pi [lysosome] + 19 proline [lysosome] + 25 serine [lysosome] + 30 threonine [lysosome] + 3 tryptophan [lysosome] + 6 tyrosine [lysosome] + 27 valine [lysosome]
   Genes: CTSE

76. (No18)
   7.6313e-07 prot_P43234 [cytosol] + pmet_HMR_5263 [lysosome] -> 417 ADP [lysosome] + 26 alanine [lysosome] + 7 arginine [lysosome] + 19 asparagine [lysosome] + 24 aspartate [lysosome] + 3 cysteine [lysosome] + 32 glutamate [lysosome] + 18 glutamine [lysosome] + 24 glycine [lysosome] + 432 H+ [lysosome] + 13 histidine [lysosome] + 20 isoleucine [lysosome] + 51 leucine [lysosome] + 34 lysine [lysosome] + 10 methionine [lysosome] + 27 phenylalanine [lysosome] + 417 Pi [lysosome] + 19 proline [lysosome] + 25 serine [lysosome] + 30 threonine [lysosome] + 3 tryptophan [lysosome] + 6 tyrosine [lysosome] + 27 valine [lysosome]
   Genes: CTSO

77. (arm)
   apoB100 + 4560 ATP + 9120 H2O -> pmet_HMR_5265  (lysosome)
   Genes: CTSA or CTSG or LGMN or CTSZ or CTSH or CTSC or CTSD or NAPSA or CTSL or CTSV or CTSK or CTSS or CTSB or TPP1 or CTSW or CTSF or CTSE or CTSO

78. (No1)
   1.5632e-07 prot_P10619 [cytosol] + pmet_HMR_5265 [lysosome] -> 4560 ADP [lysosome] + 275 alanine [lysosome] + 150 arginine [lysosome] + 247 asparagine [lysosome] + 233 aspartate [lysosome] + 25 cysteine [lysosome] + 298 glutamate [lysosome] + 230 glutamine [lysosome] + 207 glycine [lysosome] + 4584 H+ [lysosome] + 115 histidine [lysosome] + 285 isoleucine [lysosome] + 533 leucine [lysosome] + 357 lysine [lysosome] + 79 methionine [lysosome] + 224 phenylalanine [lysosome] + 4560 Pi [lysosome] + 171 proline [lysosome] + 392 serine [lysosome] + 300 threonine [lysosome] + 37 tryptophan [lysosome] + 151 tyrosine [lysosome] + 252 valine [lysosome]
   Genes: CTSA

79. (No2)
   2.7778e-06 prot_P08311 [cytosol] + pmet_HMR_5265 [lysosome] -> 4560 ADP [lysosome] + 275 alanine [lysosome] + 150 arginine [lysosome] + 247 asparagine [lysosome] + 233 aspartate [lysosome] + 25 cysteine [lysosome] + 298 glutamate [lysosome] + 230 glutamine [lysosome] + 207 glycine [lysosome] + 4584 H+ [lysosome] + 115 histidine [lysosome] + 285 isoleucine [lysosome] + 533 leucine [lysosome] + 357 lysine [lysosome] + 79 methionine [lysosome] + 224 phenylalanine [lysosome] + 4560 Pi [lysosome] + 171 proline [lysosome] + 392 serine [lysosome] + 300 threonine [lysosome] + 37 tryptophan [lysosome] + 151 tyrosine [lysosome] + 252 valine [lysosome]
   Genes: CTSG

80. (No3)
   6.0386e-06 prot_Q99538 [cytosol] + pmet_HMR_5265 [lysosome] -> 4560 ADP [lysosome] + 275 alanine [lysosome] + 150 arginine [lysosome] + 247 asparagine [lysosome] + 233 aspartate [lysosome] + 25 cysteine [lysosome] + 298 glutamate [lysosome] + 230 glutamine [lysosome] + 207 glycine [lysosome] + 4584 H+ [lysosome] + 115 histidine [lysosome] + 285 isoleucine [lysosome] + 533 leucine [lysosome] + 357 lysine [lysosome] + 79 methionine [lysosome] + 224 phenylalanine [lysosome] + 4560 Pi [lysosome] + 171 proline [lysosome] + 392 serine [lysosome] + 300 threonine [lysosome] + 37 tryptophan [lysosome] + 151 tyrosine [lysosome] + 252 valine [lysosome]
   Genes: LGMN

81. (No4)
   4.5687e-05 prot_Q9UBR2 [cytosol] + pmet_HMR_5265 [lysosome] -> 4560 ADP [lysosome] + 275 alanine [lysosome] + 150 arginine [lysosome] + 247 asparagine [lysosome] + 233 aspartate [lysosome] + 25 cysteine [lysosome] + 298 glutamate [lysosome] + 230 glutamine [lysosome] + 207 glycine [lysosome] + 4584 H+ [lysosome] + 115 histidine [lysosome] + 285 isoleucine [lysosome] + 533 leucine [lysosome] + 357 lysine [lysosome] + 79 methionine [lysosome] + 224 phenylalanine [lysosome] + 4560 Pi [lysosome] + 171 proline [lysosome] + 392 serine [lysosome] + 300 threonine [lysosome] + 37 tryptophan [lysosome] + 151 tyrosine [lysosome] + 252 valine [lysosome]
   Genes: CTSZ

82. (No5)
   0.00010979 prot_P09668 [cytosol] + pmet_HMR_5265 [lysosome] -> 4560 ADP [lysosome] + 275 alanine [lysosome] + 150 arginine [lysosome] + 247 asparagine [lysosome] + 233 aspartate [lysosome] + 25 cysteine [lysosome] + 298 glutamate [lysosome] + 230 glutamine [lysosome] + 207 glycine [lysosome] + 4584 H+ [lysosome] + 115 histidine [lysosome] + 285 isoleucine [lysosome] + 533 leucine [lysosome] + 357 lysine [lysosome] + 79 methionine [lysosome] + 224 phenylalanine [lysosome] + 4560 Pi [lysosome] + 171 proline [lysosome] + 392 serine [lysosome] + 300 threonine [lysosome] + 37 tryptophan [lysosome] + 151 tyrosine [lysosome] + 252 valine [lysosome]
   Genes: CTSH

83. (No6)
   9.4805e-07 prot_P53634 [cytosol] + pmet_HMR_5265 [lysosome] -> 4560 ADP [lysosome] + 275 alanine [lysosome] + 150 arginine [lysosome] + 247 asparagine [lysosome] + 233 aspartate [lysosome] + 25 cysteine [lysosome] + 298 glutamate [lysosome] + 230 glutamine [lysosome] + 207 glycine [lysosome] + 4584 H+ [lysosome] + 115 histidine [lysosome] + 285 isoleucine [lysosome] + 533 leucine [lysosome] + 357 lysine [lysosome] + 79 methionine [lysosome] + 224 phenylalanine [lysosome] + 4560 Pi [lysosome] + 171 proline [lysosome] + 392 serine [lysosome] + 300 threonine [lysosome] + 37 tryptophan [lysosome] + 151 tyrosine [lysosome] + 252 valine [lysosome]
   Genes: CTSC

84. (No7)
   8.8464e-06 prot_P07339 [cytosol] + pmet_HMR_5265 [lysosome] -> 4560 ADP [lysosome] + 275 alanine [lysosome] + 150 arginine [lysosome] + 247 asparagine [lysosome] + 233 aspartate [lysosome] + 25 cysteine [lysosome] + 298 glutamate [lysosome] + 230 glutamine [lysosome] + 207 glycine [lysosome] + 4584 H+ [lysosome] + 115 histidine [lysosome] + 285 isoleucine [lysosome] + 533 leucine [lysosome] + 357 lysine [lysosome] + 79 methionine [lysosome] + 224 phenylalanine [lysosome] + 4560 Pi [lysosome] + 171 proline [lysosome] + 392 serine [lysosome] + 300 threonine [lysosome] + 37 tryptophan [lysosome] + 151 tyrosine [lysosome] + 252 valine [lysosome]
   Genes: CTSD

85. (No8)
   7.716e-07 prot_O96009 [cytosol] + pmet_HMR_5265 [lysosome] -> 4560 ADP [lysosome] + 275 alanine [lysosome] + 150 arginine [lysosome] + 247 asparagine [lysosome] + 233 aspartate [lysosome] + 25 cysteine [lysosome] + 298 glutamate [lysosome] + 230 glutamine [lysosome] + 207 glycine [lysosome] + 4584 H+ [lysosome] + 115 histidine [lysosome] + 285 isoleucine [lysosome] + 533 leucine [lysosome] + 357 lysine [lysosome] + 79 methionine [lysosome] + 224 phenylalanine [lysosome] + 4560 Pi [lysosome] + 171 proline [lysosome] + 392 serine [lysosome] + 300 threonine [lysosome] + 37 tryptophan [lysosome] + 151 tyrosine [lysosome] + 252 valine [lysosome]
   Genes: NAPSA

86. (No9)
   5.5556e-06 prot_P07711 [cytosol] + pmet_HMR_5265 [lysosome] -> 4560 ADP [lysosome] + 275 alanine [lysosome] + 150 arginine [lysosome] + 247 asparagine [lysosome] + 233 aspartate [lysosome] + 25 cysteine [lysosome] + 298 glutamate [lysosome] + 230 glutamine [lysosome] + 207 glycine [lysosome] + 4584 H+ [lysosome] + 115 histidine [lysosome] + 285 isoleucine [lysosome] + 533 leucine [lysosome] + 357 lysine [lysosome] + 79 methionine [lysosome] + 224 phenylalanine [lysosome] + 4560 Pi [lysosome] + 171 proline [lysosome] + 392 serine [lysosome] + 300 threonine [lysosome] + 37 tryptophan [lysosome] + 151 tyrosine [lysosome] + 252 valine [lysosome]
   Genes: CTSL

87. (No10)
   1.7806e-06 prot_O60911 [cytosol] + pmet_HMR_5265 [lysosome] -> 4560 ADP [lysosome] + 275 alanine [lysosome] + 150 arginine [lysosome] + 247 asparagine [lysosome] + 233 aspartate [lysosome] + 25 cysteine [lysosome] + 298 glutamate [lysosome] + 230 glutamine [lysosome] + 207 glycine [lysosome] + 4584 H+ [lysosome] + 115 histidine [lysosome] + 285 isoleucine [lysosome] + 533 leucine [lysosome] + 357 lysine [lysosome] + 79 methionine [lysosome] + 224 phenylalanine [lysosome] + 4560 Pi [lysosome] + 171 proline [lysosome] + 392 serine [lysosome] + 300 threonine [lysosome] + 37 tryptophan [lysosome] + 151 tyrosine [lysosome] + 252 valine [lysosome]
   Genes: CTSV

88. (No11)
   3.0525e-06 prot_P43235 [cytosol] + pmet_HMR_5265 [lysosome] -> 4560 ADP [lysosome] + 275 alanine [lysosome] + 150 arginine [lysosome] + 247 asparagine [lysosome] + 233 aspartate [lysosome] + 25 cysteine [lysosome] + 298 glutamate [lysosome] + 230 glutamine [lysosome] + 207 glycine [lysosome] + 4584 H+ [lysosome] + 115 histidine [lysosome] + 285 isoleucine [lysosome] + 533 leucine [lysosome] + 357 lysine [lysosome] + 79 methionine [lysosome] + 224 phenylalanine [lysosome] + 4560 Pi [lysosome] + 171 proline [lysosome] + 392 serine [lysosome] + 300 threonine [lysosome] + 37 tryptophan [lysosome] + 151 tyrosine [lysosome] + 252 valine [lysosome]
   Genes: CTSK

89. (No12)
   6.3131e-06 prot_P25774 [cytosol] + pmet_HMR_5265 [lysosome] -> 4560 ADP [lysosome] + 275 alanine [lysosome] + 150 arginine [lysosome] + 247 asparagine [lysosome] + 233 aspartate [lysosome] + 25 cysteine [lysosome] + 298 glutamate [lysosome] + 230 glutamine [lysosome] + 207 glycine [lysosome] + 4584 H+ [lysosome] + 115 histidine [lysosome] + 285 isoleucine [lysosome] + 533 leucine [lysosome] + 357 lysine [lysosome] + 79 methionine [lysosome] + 224 phenylalanine [lysosome] + 4560 Pi [lysosome] + 171 proline [lysosome] + 392 serine [lysosome] + 300 threonine [lysosome] + 37 tryptophan [lysosome] + 151 tyrosine [lysosome] + 252 valine [lysosome]
   Genes: CTSS

90. (No13)
   7.6313e-07 prot_P07858 [cytosol] + pmet_HMR_5265 [lysosome] -> 4560 ADP [lysosome] + 275 alanine [lysosome] + 150 arginine [lysosome] + 247 asparagine [lysosome] + 233 aspartate [lysosome] + 25 cysteine [lysosome] + 298 glutamate [lysosome] + 230 glutamine [lysosome] + 207 glycine [lysosome] + 4584 H+ [lysosome] + 115 histidine [lysosome] + 285 isoleucine [lysosome] + 533 leucine [lysosome] + 357 lysine [lysosome] + 79 methionine [lysosome] + 224 phenylalanine [lysosome] + 4560 Pi [lysosome] + 171 proline [lysosome] + 392 serine [lysosome] + 300 threonine [lysosome] + 37 tryptophan [lysosome] + 151 tyrosine [lysosome] + 252 valine [lysosome]
   Genes: CTSB

91. (No14)
   6.6677e-06 prot_O14773 [cytosol] + pmet_HMR_5265 [lysosome] -> 4560 ADP [lysosome] + 275 alanine [lysosome] + 150 arginine [lysosome] + 247 asparagine [lysosome] + 233 aspartate [lysosome] + 25 cysteine [lysosome] + 298 glutamate [lysosome] + 230 glutamine [lysosome] + 207 glycine [lysosome] + 4584 H+ [lysosome] + 115 histidine [lysosome] + 285 isoleucine [lysosome] + 533 leucine [lysosome] + 357 lysine [lysosome] + 79 methionine [lysosome] + 224 phenylalanine [lysosome] + 4560 Pi [lysosome] + 171 proline [lysosome] + 392 serine [lysosome] + 300 threonine [lysosome] + 37 tryptophan [lysosome] + 151 tyrosine [lysosome] + 252 valine [lysosome]
   Genes: TPP1

92. (No15)
   7.6313e-07 prot_P56202 [cytosol] + pmet_HMR_5265 [lysosome] -> 4560 ADP [lysosome] + 275 alanine [lysosome] + 150 arginine [lysosome] + 247 asparagine [lysosome] + 233 aspartate [lysosome] + 25 cysteine [lysosome] + 298 glutamate [lysosome] + 230 glutamine [lysosome] + 207 glycine [lysosome] + 4584 H+ [lysosome] + 115 histidine [lysosome] + 285 isoleucine [lysosome] + 533 leucine [lysosome] + 357 lysine [lysosome] + 79 methionine [lysosome] + 224 phenylalanine [lysosome] + 4560 Pi [lysosome] + 171 proline [lysosome] + 392 serine [lysosome] + 300 threonine [lysosome] + 37 tryptophan [lysosome] + 151 tyrosine [lysosome] + 252 valine [lysosome]
   Genes: CTSW

93. (No16)
   9.5785e-05 prot_Q9UBX1 [cytosol] + pmet_HMR_5265 [lysosome] -> 4560 ADP [lysosome] + 275 alanine [lysosome] + 150 arginine [lysosome] + 247 asparagine [lysosome] + 233 aspartate [lysosome] + 25 cysteine [lysosome] + 298 glutamate [lysosome] + 230 glutamine [lysosome] + 207 glycine [lysosome] + 4584 H+ [lysosome] + 115 histidine [lysosome] + 285 isoleucine [lysosome] + 533 leucine [lysosome] + 357 lysine [lysosome] + 79 methionine [lysosome] + 224 phenylalanine [lysosome] + 4560 Pi [lysosome] + 171 proline [lysosome] + 392 serine [lysosome] + 300 threonine [lysosome] + 37 tryptophan [lysosome] + 151 tyrosine [lysosome] + 252 valine [lysosome]
   Genes: CTSF

94. (No17)
   7.716e-07 prot_P14091 [cytosol] + pmet_HMR_5265 [lysosome] -> 4560 ADP [lysosome] + 275 alanine [lysosome] + 150 arginine [lysosome] + 247 asparagine [lysosome] + 233 aspartate [lysosome] + 25 cysteine [lysosome] + 298 glutamate [lysosome] + 230 glutamine [lysosome] + 207 glycine [lysosome] + 4584 H+ [lysosome] + 115 histidine [lysosome] + 285 isoleucine [lysosome] + 533 leucine [lysosome] + 357 lysine [lysosome] + 79 methionine [lysosome] + 224 phenylalanine [lysosome] + 4560 Pi [lysosome] + 171 proline [lysosome] + 392 serine [lysosome] + 300 threonine [lysosome] + 37 tryptophan [lysosome] + 151 tyrosine [lysosome] + 252 valine [lysosome]
   Genes: CTSE

95. (No18)
   7.6313e-07 prot_P43234 [cytosol] + pmet_HMR_5265 [lysosome] -> 4560 ADP [lysosome] + 275 alanine [lysosome] + 150 arginine [lysosome] + 247 asparagine [lysosome] + 233 aspartate [lysosome] + 25 cysteine [lysosome] + 298 glutamate [lysosome] + 230 glutamine [lysosome] + 207 glycine [lysosome] + 4584 H+ [lysosome] + 115 histidine [lysosome] + 285 isoleucine [lysosome] + 533 leucine [lysosome] + 357 lysine [lysosome] + 79 methionine [lysosome] + 224 phenylalanine [lysosome] + 4560 Pi [lysosome] + 171 proline [lysosome] + 392 serine [lysosome] + 300 threonine [lysosome] + 37 tryptophan [lysosome] + 151 tyrosine [lysosome] + 252 valine [lysosome]
   Genes: CTSO

96. (arm)
   2673 ATP + fibrinogen + 5346 H2O -> pmet_HMR_5272  (lysosome)
   Genes: CTSA or CTSG or LGMN or CTSZ or CTSH or CTSC or CTSD or NAPSA or CTSL or CTSV or CTSK or CTSS or CTSB or TPP1 or CTSW or CTSF or CTSE or CTSO

97. (No1)
   1.5632e-07 prot_P10619 [cytosol] + pmet_HMR_5272 [lysosome] -> 2673 ADP [lysosome] + 134 alanine [lysosome] + 134 arginine [lysosome] + 138 asparagine [lysosome] + 176 aspartate [lysosome] + 48 cysteine [lysosome] + 186 glutamate [lysosome] + 110 glutamine [lysosome] + 262 glycine [lysosome] + 2747 H+ [lysosome] + 62 histidine [lysosome] + 104 isoleucine [lysosome] + 166 leucine [lysosome] + 154 lysine [lysosome] + 48 methionine [lysosome] + 98 phenylalanine [lysosome] + 2673 Pi [lysosome] + 114 proline [lysosome] + 278 serine [lysosome] + 182 threonine [lysosome] + 60 tryptophan [lysosome] + 98 tyrosine [lysosome] + 122 valine [lysosome]
   Genes: CTSA

98. (No2)
   2.7778e-06 prot_P08311 [cytosol] + pmet_HMR_5272 [lysosome] -> 2673 ADP [lysosome] + 134 alanine [lysosome] + 134 arginine [lysosome] + 138 asparagine [lysosome] + 176 aspartate [lysosome] + 48 cysteine [lysosome] + 186 glutamate [lysosome] + 110 glutamine [lysosome] + 262 glycine [lysosome] + 2747 H+ [lysosome] + 62 histidine [lysosome] + 104 isoleucine [lysosome] + 166 leucine [lysosome] + 154 lysine [lysosome] + 48 methionine [lysosome] + 98 phenylalanine [lysosome] + 2673 Pi [lysosome] + 114 proline [lysosome] + 278 serine [lysosome] + 182 threonine [lysosome] + 60 tryptophan [lysosome] + 98 tyrosine [lysosome] + 122 valine [lysosome]
   Genes: CTSG

99. (No3)
   6.0386e-06 prot_Q99538 [cytosol] + pmet_HMR_5272 [lysosome] -> 2673 ADP [lysosome] + 134 alanine [lysosome] + 134 arginine [lysosome] + 138 asparagine [lysosome] + 176 aspartate [lysosome] + 48 cysteine [lysosome] + 186 glutamate [lysosome] + 110 glutamine [lysosome] + 262 glycine [lysosome] + 2747 H+ [lysosome] + 62 histidine [lysosome] + 104 isoleucine [lysosome] + 166 leucine [lysosome] + 154 lysine [lysosome] + 48 methionine [lysosome] + 98 phenylalanine [lysosome] + 2673 Pi [lysosome] + 114 proline [lysosome] + 278 serine [lysosome] + 182 threonine [lysosome] + 60 tryptophan [lysosome] + 98 tyrosine [lysosome] + 122 valine [lysosome]
   Genes: LGMN

100. (No4)
   4.5687e-05 prot_Q9UBR2 [cytosol] + pmet_HMR_5272 [lysosome] -> 2673 ADP [lysosome] + 134 alanine [lysosome] + 134 arginine [lysosome] + 138 asparagine [lysosome] + 176 aspartate [lysosome] + 48 cysteine [lysosome] + 186 glutamate [lysosome] + 110 glutamine [lysosome] + 262 glycine [lysosome] + 2747 H+ [lysosome] + 62 histidine [lysosome] + 104 isoleucine [lysosome] + 166 leucine [lysosome] + 154 lysine [lysosome] + 48 methionine [lysosome] + 98 phenylalanine [lysosome] + 2673 Pi [lysosome] + 114 proline [lysosome] + 278 serine [lysosome] + 182 threonine [lysosome] + 60 tryptophan [lysosome] + 98 tyrosine [lysosome] + 122 valine [lysosome]
   Genes: CTSZ

101. (No5)
   0.00010979 prot_P09668 [cytosol] + pmet_HMR_5272 [lysosome] -> 2673 ADP [lysosome] + 134 alanine [lysosome] + 134 arginine [lysosome] + 138 asparagine [lysosome] + 176 aspartate [lysosome] + 48 cysteine [lysosome] + 186 glutamate [lysosome] + 110 glutamine [lysosome] + 262 glycine [lysosome] + 2747 H+ [lysosome] + 62 histidine [lysosome] + 104 isoleucine [lysosome] + 166 leucine [lysosome] + 154 lysine [lysosome] + 48 methionine [lysosome] + 98 phenylalanine [lysosome] + 2673 Pi [lysosome] + 114 proline [lysosome] + 278 serine [lysosome] + 182 threonine [lysosome] + 60 tryptophan [lysosome] + 98 tyrosine [lysosome] + 122 valine [lysosome]
   Genes: CTSH

102. (No6)
   9.4805e-07 prot_P53634 [cytosol] + pmet_HMR_5272 [lysosome] -> 2673 ADP [lysosome] + 134 alanine [lysosome] + 134 arginine [lysosome] + 138 asparagine [lysosome] + 176 aspartate [lysosome] + 48 cysteine [lysosome] + 186 glutamate [lysosome] + 110 glutamine [lysosome] + 262 glycine [lysosome] + 2747 H+ [lysosome] + 62 histidine [lysosome] + 104 isoleucine [lysosome] + 166 leucine [lysosome] + 154 lysine [lysosome] + 48 methionine [lysosome] + 98 phenylalanine [lysosome] + 2673 Pi [lysosome] + 114 proline [lysosome] + 278 serine [lysosome] + 182 threonine [lysosome] + 60 tryptophan [lysosome] + 98 tyrosine [lysosome] + 122 valine [lysosome]
   Genes: CTSC

103. (No7)
   0.19841 prot_P07339 [cytosol] + pmet_HMR_5272 [lysosome] -> 2673 ADP [lysosome] + 134 alanine [lysosome] + 134 arginine [lysosome] + 138 asparagine [lysosome] + 176 aspartate [lysosome] + 48 cysteine [lysosome] + 186 glutamate [lysosome] + 110 glutamine [lysosome] + 262 glycine [lysosome] + 2747 H+ [lysosome] + 62 histidine [lysosome] + 104 isoleucine [lysosome] + 166 leucine [lysosome] + 154 lysine [lysosome] + 48 methionine [lysosome] + 98 phenylalanine [lysosome] + 2673 Pi [lysosome] + 114 proline [lysosome] + 278 serine [lysosome] + 182 threonine [lysosome] + 60 tryptophan [lysosome] + 98 tyrosine [lysosome] + 122 valine [lysosome]
   Genes: CTSD

104. (No8)
   0.19841 prot_O96009 [cytosol] + pmet_HMR_5272 [lysosome] -> 2673 ADP [lysosome] + 134 alanine [lysosome] + 134 arginine [lysosome] + 138 asparagine [lysosome] + 176 aspartate [lysosome] + 48 cysteine [lysosome] + 186 glutamate [lysosome] + 110 glutamine [lysosome] + 262 glycine [lysosome] + 2747 H+ [lysosome] + 62 histidine [lysosome] + 104 isoleucine [lysosome] + 166 leucine [lysosome] + 154 lysine [lysosome] + 48 methionine [lysosome] + 98 phenylalanine [lysosome] + 2673 Pi [lysosome] + 114 proline [lysosome] + 278 serine [lysosome] + 182 threonine [lysosome] + 60 tryptophan [lysosome] + 98 tyrosine [lysosome] + 122 valine [lysosome]
   Genes: NAPSA

105. (No9)
   5.5556e-06 prot_P07711 [cytosol] + pmet_HMR_5272 [lysosome] -> 2673 ADP [lysosome] + 134 alanine [lysosome] + 134 arginine [lysosome] + 138 asparagine [lysosome] + 176 aspartate [lysosome] + 48 cysteine [lysosome] + 186 glutamate [lysosome] + 110 glutamine [lysosome] + 262 glycine [lysosome] + 2747 H+ [lysosome] + 62 histidine [lysosome] + 104 isoleucine [lysosome] + 166 leucine [lysosome] + 154 lysine [lysosome] + 48 methionine [lysosome] + 98 phenylalanine [lysosome] + 2673 Pi [lysosome] + 114 proline [lysosome] + 278 serine [lysosome] + 182 threonine [lysosome] + 60 tryptophan [lysosome] + 98 tyrosine [lysosome] + 122 valine [lysosome]
   Genes: CTSL

106. (No10)
   1.7806e-06 prot_O60911 [cytosol] + pmet_HMR_5272 [lysosome] -> 2673 ADP [lysosome] + 134 alanine [lysosome] + 134 arginine [lysosome] + 138 asparagine [lysosome] + 176 aspartate [lysosome] + 48 cysteine [lysosome] + 186 glutamate [lysosome] + 110 glutamine [lysosome] + 262 glycine [lysosome] + 2747 H+ [lysosome] + 62 histidine [lysosome] + 104 isoleucine [lysosome] + 166 leucine [lysosome] + 154 lysine [lysosome] + 48 methionine [lysosome] + 98 phenylalanine [lysosome] + 2673 Pi [lysosome] + 114 proline [lysosome] + 278 serine [lysosome] + 182 threonine [lysosome] + 60 tryptophan [lysosome] + 98 tyrosine [lysosome] + 122 valine [lysosome]
   Genes: CTSV

107. (No11)
   3.0525e-06 prot_P43235 [cytosol] + pmet_HMR_5272 [lysosome] -> 2673 ADP [lysosome] + 134 alanine [lysosome] + 134 arginine [lysosome] + 138 asparagine [lysosome] + 176 aspartate [lysosome] + 48 cysteine [lysosome] + 186 glutamate [lysosome] + 110 glutamine [lysosome] + 262 glycine [lysosome] + 2747 H+ [lysosome] + 62 histidine [lysosome] + 104 isoleucine [lysosome] + 166 leucine [lysosome] + 154 lysine [lysosome] + 48 methionine [lysosome] + 98 phenylalanine [lysosome] + 2673 Pi [lysosome] + 114 proline [lysosome] + 278 serine [lysosome] + 182 threonine [lysosome] + 60 tryptophan [lysosome] + 98 tyrosine [lysosome] + 122 valine [lysosome]
   Genes: CTSK

108. (No12)
   6.3131e-06 prot_P25774 [cytosol] + pmet_HMR_5272 [lysosome] -> 2673 ADP [lysosome] + 134 alanine [lysosome] + 134 arginine [lysosome] + 138 asparagine [lysosome] + 176 aspartate [lysosome] + 48 cysteine [lysosome] + 186 glutamate [lysosome] + 110 glutamine [lysosome] + 262 glycine [lysosome] + 2747 H+ [lysosome] + 62 histidine [lysosome] + 104 isoleucine [lysosome] + 166 leucine [lysosome] + 154 lysine [lysosome] + 48 methionine [lysosome] + 98 phenylalanine [lysosome] + 2673 Pi [lysosome] + 114 proline [lysosome] + 278 serine [lysosome] + 182 threonine [lysosome] + 60 tryptophan [lysosome] + 98 tyrosine [lysosome] + 122 valine [lysosome]
   Genes: CTSS

109. (No13)
   7.6313e-07 prot_P07858 [cytosol] + pmet_HMR_5272 [lysosome] -> 2673 ADP [lysosome] + 134 alanine [lysosome] + 134 arginine [lysosome] + 138 asparagine [lysosome] + 176 aspartate [lysosome] + 48 cysteine [lysosome] + 186 glutamate [lysosome] + 110 glutamine [lysosome] + 262 glycine [lysosome] + 2747 H+ [lysosome] + 62 histidine [lysosome] + 104 isoleucine [lysosome] + 166 leucine [lysosome] + 154 lysine [lysosome] + 48 methionine [lysosome] + 98 phenylalanine [lysosome] + 2673 Pi [lysosome] + 114 proline [lysosome] + 278 serine [lysosome] + 182 threonine [lysosome] + 60 tryptophan [lysosome] + 98 tyrosine [lysosome] + 122 valine [lysosome]
   Genes: CTSB

110. (No14)
   6.6677e-06 prot_O14773 [cytosol] + pmet_HMR_5272 [lysosome] -> 2673 ADP [lysosome] + 134 alanine [lysosome] + 134 arginine [lysosome] + 138 asparagine [lysosome] + 176 aspartate [lysosome] + 48 cysteine [lysosome] + 186 glutamate [lysosome] + 110 glutamine [lysosome] + 262 glycine [lysosome] + 2747 H+ [lysosome] + 62 histidine [lysosome] + 104 isoleucine [lysosome] + 166 leucine [lysosome] + 154 lysine [lysosome] + 48 methionine [lysosome] + 98 phenylalanine [lysosome] + 2673 Pi [lysosome] + 114 proline [lysosome] + 278 serine [lysosome] + 182 threonine [lysosome] + 60 tryptophan [lysosome] + 98 tyrosine [lysosome] + 122 valine [lysosome]
   Genes: TPP1

111. (No15)
   7.6313e-07 prot_P56202 [cytosol] + pmet_HMR_5272 [lysosome] -> 2673 ADP [lysosome] + 134 alanine [lysosome] + 134 arginine [lysosome] + 138 asparagine [lysosome] + 176 aspartate [lysosome] + 48 cysteine [lysosome] + 186 glutamate [lysosome] + 110 glutamine [lysosome] + 262 glycine [lysosome] + 2747 H+ [lysosome] + 62 histidine [lysosome] + 104 isoleucine [lysosome] + 166 leucine [lysosome] + 154 lysine [lysosome] + 48 methionine [lysosome] + 98 phenylalanine [lysosome] + 2673 Pi [lysosome] + 114 proline [lysosome] + 278 serine [lysosome] + 182 threonine [lysosome] + 60 tryptophan [lysosome] + 98 tyrosine [lysosome] + 122 valine [lysosome]
   Genes: CTSW

112. (No16)
   9.5785e-05 prot_Q9UBX1 [cytosol] + pmet_HMR_5272 [lysosome] -> 2673 ADP [lysosome] + 134 alanine [lysosome] + 134 arginine [lysosome] + 138 asparagine [lysosome] + 176 aspartate [lysosome] + 48 cysteine [lysosome] + 186 glutamate [lysosome] + 110 glutamine [lysosome] + 262 glycine [lysosome] + 2747 H+ [lysosome] + 62 histidine [lysosome] + 104 isoleucine [lysosome] + 166 leucine [lysosome] + 154 lysine [lysosome] + 48 methionine [lysosome] + 98 phenylalanine [lysosome] + 2673 Pi [lysosome] + 114 proline [lysosome] + 278 serine [lysosome] + 182 threonine [lysosome] + 60 tryptophan [lysosome] + 98 tyrosine [lysosome] + 122 valine [lysosome]
   Genes: CTSF

113. (No17)
   7.716e-07 prot_P14091 [cytosol] + pmet_HMR_5272 [lysosome] -> 2673 ADP [lysosome] + 134 alanine [lysosome] + 134 arginine [lysosome] + 138 asparagine [lysosome] + 176 aspartate [lysosome] + 48 cysteine [lysosome] + 186 glutamate [lysosome] + 110 glutamine [lysosome] + 262 glycine [lysosome] + 2747 H+ [lysosome] + 62 histidine [lysosome] + 104 isoleucine [lysosome] + 166 leucine [lysosome] + 154 lysine [lysosome] + 48 methionine [lysosome] + 98 phenylalanine [lysosome] + 2673 Pi [lysosome] + 114 proline [lysosome] + 278 serine [lysosome] + 182 threonine [lysosome] + 60 tryptophan [lysosome] + 98 tyrosine [lysosome] + 122 valine [lysosome]
   Genes: CTSE

Subsystem: Protein degradation